Gut microbiome atlas model msp_0466: Inositol phosphate metabolism
Organism: unclassified Sutterella (metagenomic species pangenome msp_0466)
3 reactions.
The model file names no subsystems; reactions are grouped by the subsystem or pathway that their identifiers have in BiGG, VMH, KEGG or MetaCyc, so a group may be only a fragment of its pathway.

1. myo-Inositol 1-phosphate phosphahydrolase (rxn00881), EC 3.1.3.25
   H2O + Inositol 1-phosphate -> Phosphate + H+ + L-Inositol  (cytosol)

2. myo-Inositol 4-phosphate phosphahydrolase (rxn00882), EC 3.1.3.25
   H2O + Inositol 4-phosphate -> Phosphate + H+ + L-Inositol  (cytosol)

3. myo-Inositol-hexakisphosphate 3-phosphohydrolase (rxn02417), EC 3.1.3.8, 3.1.3.62
   H2O + Phytate -> Phosphate + H+ + Inositol 1,2,4,5,6-pentakisphosphate  (cytosol)